Selenocysteinyl-tRNA(Sec) biosynthesis in Fructobacillus durionis

Class: Aminoacyl-tRNA biosynthesis. Proteins placed by automatic annotation (unreviewed entries).

Sub-pathway: L-seryl-tRNA(Sec) from L-serine and tRNA(Sec)
Step 1 of 1: serine--tRNA ligase (EC 6.1.1.11). Genes: serS (SAMN05660453_0900, A0A1I1FZ48)
  tRNA(Sec) + L-serine + ATP = L-seryl-tRNA(Sec) + AMP + diphosphate + H(+) [RHEA:42580]
  tRNA(Ser) + L-serine + ATP = L-seryl-tRNA(Ser) + AMP + diphosphate + H(+) [RHEA:12292]
